Pyruvate metabolism in Chitinilyticum litopenaei DSM 21440
Subsystem of EMBL GEMs Chitinilyticum litopenaei DSM 21440, a genome-scale metabolic model of Chitinilyticum litopenaei DSM 21440. It holds 10 reactions and 11 genes.
The model file names no subsystems; reactions are grouped by the subsystem or pathway that their identifiers have in BiGG, VMH, KEGG or MetaCyc, so a group may be only a fragment of its pathway.

- Acetate + ATP ⇌ Acetyl phosphate + ADP in the cytosol. Acetate kinase (EC 2.7.2.15), encoded by WP_028454021.1 or WP_028455157.1.
- Acetyl-CoA + Phosphate ⇌ Acetyl phosphate + Coenzyme A in the cytosol. Phosphotransacetylase (EC 2.3.1.8), encoded by WP_028453872.1 or WP_028454022.1.
- Acetate + ATP + Coenzyme A → Acetyl-CoA + AMP + Diphosphate in the cytosol. Acetyl-CoA synthetase (EC 6.2.1.1), encoded by WP_028455527.1.
- Acetaldehyde + Coenzyme A + Nicotinamide adenine dinucleotide ⇌ Acetyl-CoA + H+ + Nicotinamide adenine dinucleotide - reduced in the cytosol. Acetaldehyde dehydrogenase (acetylating) (EC 1.2.1.10), encoded by WP_028454593.1.
- Acetyl-CoA + 2 H+ + 2 Nicotinamide adenine dinucleotide - reduced → Coenzyme A + Ethanol + 2 Nicotinamide adenine dinucleotide in the cytosol. Acetaldehyde dehydrogenase, encoded by WP_028454593.1.
- Ethanol + Nicotinamide adenine dinucleotide ⇌ Acetaldehyde + H+ + Nicotinamide adenine dinucleotide - reduced in the cytosol. Alcohol dehydrogenase (ethanol) (EC 1.1.1.71), encoded by WP_028454593.1 or WP_028456257.1.
- Acetol + H+ + Nicotinamide adenine dinucleotide phosphate - reduced → (S)-Propane-1,2-diol + Nicotinamide adenine dinucleotide phosphate in the cytosol. Aldose reductase (acetol), no gene assigned.
- D-Lactate + Nicotinamide adenine dinucleotide ⇌ H+ + Nicotinamide adenine dinucleotide - reduced + Pyruvate in the cytosol. D-lactate dehydrogenase (EC 1.1.1.28), encoded by WP_028454528.1.
- Coenzyme A + Pyruvate → Acetyl-CoA + Formate in the cytosol. Pyruvate formate lyase (EC 2.3.1.54), encoded by WP_028454372.1 or (WP_028454372.1 and WP_028454373.1).
- H+ + Oxaloacetate → CO2 + Pyruvate in the cytosol. Oxaloacetate decarboxylase (EC 4.1.1.3), encoded by WP_028455489.1.

Genes: WP_028454593.1, WP_028454021.1, WP_028455157.1, WP_028455527.1, WP_028456257.1, WP_028454528.1, WP_028455489.1, WP_028454372.1, WP_028454373.1, WP_028453872.1, WP_028454022.1